Cobalamine/B12 biosynthesis in Candidatus Pseudothioglobus singularis PS1

Genome GCF_001281385.1 (Gammaproteobacteria); 3 of 24 orthologous groups present.

- CysG, Uroporphyrinogen-III C-methyltransferase (COG0007; EC 2.1.1.107): W908_RS02045 (WP_053819718.1, 460 aa)
- BtuR, ATP:corrinoid adenosyltransferase (COG2109; EC 2.5.1.17): W908_RS04615 (WP_144417909.1, 197 aa)
- SirB, Sirohydrochlorin ferrochelatase (COG2138; EC 4.99.1.3): W908_RS04985 (WP_053820184.1, 122 aa)
Not found in this genome: CobF (COG2243), CobJ (COG1010), CobM (COG2875), CobK (COG2099), CobL (COG2241), CobL (COG2242), CobH (COG2082), CobB (COG1797), CobN (COG1429), CobT2 (COG4547), PduO (COG2096), CobQ (COG1492), CbiB (COG1270), CobY (COG2266), CobU (COG2087), CobS (COG0368), CbiK (COG4822), CbiG (COG2073), CbiD (COG1903), CobT (COG2038), CbiZ (COG1865)
